Organism: Citrus clementina
Source: MapMan bin assignment (PLAZA 5.0)

Component SPT16 (2):
- LOC18038884 (FACT complex subunit SPT16)
- LOC18039978 (FACT complex subunit SPT16)

Component SSRP (1):
- LOC18039832 (FACT complex subunit SSRP1)

MapMan bin: Chromatin organisation > histone chaperone activities > FACT histone chaperone complex
Identifier: 12.2.2
Parent bin: Chromatin organisation > histone chaperone activities
Child terms with annotated genes: Chromatin organisation > histone chaperone activities > FACT histone chaperone complex > component SPT16 (2); Chromatin organisation > histone chaperone activities > FACT histone chaperone complex > component SSRP (1)
